Organism: Chara braunii
Source: MapMan bin assignment (PLAZA 5.0)

Genes assigned to this bin (1):
- CBR_g16934

MapMan bin: Protein homeostasis > ubiquitin-proteasome system > 26S proteasome > 19S regulatory particle > ATPase components > regulatory component RPT1
Identifier: 19.2.5.2.1.1
Parent bin: Protein homeostasis > ubiquitin-proteasome system > 26S proteasome > 19S regulatory particle > ATPase components
